# Phytohormone action > ethylene > perception and signal transduction > receptor regulatory factor (RTE/RTH)

Organism: Chara braunii
Source: MapMan bin assignment (PLAZA 5.0)

Genes assigned to this bin (2):
- CBR_g18639
- CBR_g8463

Identifier: 11.5.2.2
Parent bin: Phytohormone action > ethylene > perception and signal transduction
